RNA biosynthesis > transcriptional regulation > GRF-GIF transcription factor complex > component GRF
Utricularia gibba, MapMan bin assignment (PLAZA 5.0)

Identifier: 15.5.50.1
Parent bin: RNA biosynthesis > transcriptional regulation > GRF-GIF transcription factor complex

Genes assigned to this bin (18):
- unitig_0.g2446
- unitig_0.g2836
- unitig_21.g20615
- unitig_21.g20982
- unitig_22.g5375
- unitig_22.g5634
- unitig_26.g9183
- unitig_26.g9247
- unitig_578.g16172
- unitig_699.g19428
- unitig_744.g24115
- unitig_747.g21926
- unitig_748.g7282
- unitig_749.g14242
- unitig_749.g14291
- unitig_8.g3578
- unitig_8.g4145
- unitig_8.g4856
